Pathway: Pyrimidine metabolism - Synechococcus elongatus PCC 7942 = FACHB-805
KEGG pathway syf00240
Organism: Synechococcus elongatus PCC 7942 = FACHB-805 (Prokaryotes > Bacteria > Cyanobacteriota > Synechococcus)
Projected from a reference pathway through KEGG orthologs, so not all of it need apply to this organism.
Class: Metabolism > Nucleotide metabolism

[Pyrimidine ribonucleotide biosynthesis, UMP => UDP/UTP,CDP/CTP (module M00052, complete in this genome)]
1) UMP <=> UDP. ATP + UMP <=> ADP + UDP (R00158, EC 2.7.4.22). Catalysed by uridylate kinase: Synpcc7942_0506.
2) UDP <=> UTP. ATP + UDP <=> ADP + UTP (R00156, EC 2.7.4.6). Catalysed by nucleoside-diphosphate kinase: Synpcc7942_2497.
3) UTP => CTP. ATP + UTP + Ammonia <=> ADP + Orthophosphate + CTP (R00571, EC 6.3.4.2). Catalysed by CTP synthase: Synpcc7942_1954. Alternatively: ATP + UTP + L-Glutamine + H2O <=> ADP + Orthophosphate + CTP + L-Glutamate (R00573, EC 6.3.4.2). Catalysed by CTP synthase: Synpcc7942_1954.
4) CTP <=> CDP. ATP + CDP <=> ADP + CTP (R00570, EC 2.7.4.6). Catalysed by nucleoside-diphosphate kinase: Synpcc7942_2497.

[De novo pyrimidine biosynthesis, glutamine (+ PRPP) => UMP (module M00051, partly present)]
1) L-Glutamine => Carbamoyl phosphate. 2 ATP + L-Glutamine + HCO3- + H2O <=> 2 ADP + Orthophosphate + L-Glutamate + Carbamoyl phosphate (R00575, EC 6.3.5.5). Catalysed by carbamoyl-phosphate synthase large subunit: Synpcc7942_0711; carbamoyl-phosphate synthase small subunit: Synpcc7942_2122.
2) Carbamoyl phosphate => N-Carbamoyl-L-aspartate. Carbamoyl phosphate + L-Aspartate <=> Orthophosphate + N-Carbamoyl-L-aspartate (R01397, EC 2.1.3.2). Catalysed by aspartate carbamoyltransferase catalytic subunit: Synpcc7942_0670.
3) N-Carbamoyl-L-aspartate <=> (S)-Dihydroorotate. (S)-Dihydroorotate + H2O <=> N-Carbamoyl-L-aspartate (R01993, EC 3.5.2.3). Catalysed by dihydroorotase: Synpcc7942_0488, Synpcc7942_0486.
4) (S)-Dihydroorotate <=> Orotate. (S)-Dihydroorotate + Fumarate <=> Orotate + Succinate (R01867, EC 1.3.98.1). Catalysed by dihydroorotate dehydrogenase (fumarate): Synpcc7942_2385. Alternatively: (S)-Dihydroorotate + Quinone <=> Orotate + Hydroquinone (R01868, EC 1.3.5.2). Catalysed by dihydroorotate dehydrogenase: Synpcc7942_0290.
5) Orotate + 5-Phospho-alpha-D-ribose 1-diphosphate <=> Orotidine 5'-phosphate. Orotidine 5'-phosphate + Diphosphate <=> Orotate + 5-Phospho-alpha-D-ribose 1-diphosphate (R01870, EC 2.4.2.10). Catalysed by orotate phosphoribosyltransferase: Synpcc7942_2592.
6) Orotidine 5'-phosphate => UMP. Orotidine 5'-phosphate <=> UMP + CO2 (R00965, EC 4.1.1.23). Catalysed by orotidine-5'-phosphate decarboxylase: Synpcc7942_2569.

[Pyrimidine deoxyribonucleotide biosynthesis, UDP => dTTP (module M00938, partly present)]
1) UDP => dUDP. Reaction R02018. No gene is listed for this step.
2) dUDP <=> dUTP. ATP + dUDP <=> ADP + dUTP (R02331, EC 2.7.4.6). Catalysed by nucleoside-diphosphate kinase: Synpcc7942_2497.
3) dUTP => dUMP. Reaction R02100. No gene is listed for this step.
4) dUMP => dTMP. 5,10-Methylenetetrahydrofolate + dUMP + NADPH + H+ <=> Tetrahydrofolate + dTMP + NADP+ (R06613, EC 2.1.1.148). Catalysed by thymidylate synthase (FAD): Synpcc7942_1044.
5) dTMP => dTDP. ATP + dTMP <=> ADP + dTDP (R02094, EC 2.7.4.9). Catalysed by dTMP kinase: Synpcc7942_0093.
6) dTDP <=> dTTP. ATP + dTDP <=> ADP + dTTP (R02093, EC 2.7.4.6). Catalysed by nucleoside-diphosphate kinase: Synpcc7942_2497.

[Further reactions]
* Uracil => UMP. UMP + Diphosphate <=> Uracil + 5-Phospho-alpha-D-ribose 1-diphosphate (R00966, EC 2.4.2.9). Catalysed by uracil phosphoribosyltransferase: Synpcc7942_1715; pyrimidine operon attenuation protein / uracil phosphoribosyltransferase: Synpcc7942_1319.
* UMP => Uridine. UMP + H2O <=> Uridine + Orthophosphate (R00963, EC 3.1.3.5). Catalysed by 5'/3'-nucleotidase: Synpcc7942_2063.
* dUMP => dUDP. ATP + dUMP <=> ADP + dUDP (R02098, EC 2.7.4.9). Catalysed by dTMP kinase: Synpcc7942_0093.
* dUMP => Deoxyuridine. dUMP + H2O <=> Deoxyuridine + Orthophosphate (R02102, EC 3.1.3.5). Catalysed by 5'/3'-nucleotidase: Synpcc7942_2063.
* dTMP => Thymidine. dTMP + H2O <=> Thymidine + Orthophosphate (R01569, EC 3.1.3.5). Catalysed by 5'/3'-nucleotidase: Synpcc7942_2063.
* dTTP => dTMP. dTTP + H2O <=> dTMP + Diphosphate (R11323, EC 3.6.1.-). Catalysed by nucleoside triphosphate pyrophosphatase: Synpcc7942_0209.
* UTP => UMP. UTP + H2O <=> UMP + Diphosphate (R00662, EC 3.6.1.-). Catalysed by nucleoside triphosphate pyrophosphatase: Synpcc7942_0209.
* UTP => dUTP. dUTP + Thioredoxin disulfide + H2O <=> UTP + Thioredoxin (R02023, EC 1.17.4.2). Catalysed by ribonucleotide reductase, class II: Synpcc7942_1609.
* CTP => CMP. CTP + H2O <=> CMP + Diphosphate (R00515, EC 3.6.1.-). Catalysed by nucleoside triphosphate pyrophosphatase: Synpcc7942_0209.
* Cytosine => Uracil. Cytosine + H2O <=> Uracil + Ammonia (R00974, EC 3.5.4.1). Catalysed by cytosine/creatinine deaminase: Synpcc7942_0568.
* CMP => Cytidine. CMP + H2O <=> Cytidine + Orthophosphate (R00511, EC 3.1.3.5). Catalysed by 5'/3'-nucleotidase: Synpcc7942_2063.
* CMP <=> CDP. ATP + CMP <=> ADP + CDP (R00512, EC 2.7.4.25). Catalysed by pantoate ligase / CMP/dCMP kinase: Synpcc7942_1151.
* dCDP <=> dCTP. ATP + dCDP <=> ADP + dCTP (R02326, EC 2.7.4.6). Catalysed by nucleoside-diphosphate kinase: Synpcc7942_2497.
* dCMP => Deoxycytidine. dCMP + H2O <=> Deoxycytidine + Orthophosphate (R01664, EC 3.1.3.5). Catalysed by 5'/3'-nucleotidase: Synpcc7942_2063.
* dCMP <=> dCDP. ATP + dCMP <=> ADP + dCDP (R01665, EC 2.7.4.25). Catalysed by pantoate ligase / CMP/dCMP kinase: Synpcc7942_1151.
* 2'-Deoxy-5-hydroxymethylcytidine-5'-diphosphate => 2'-Deoxy-5-hydroxymethylcytidine-5'-triphosphate. 2'-Deoxy-5-hydroxymethylcytidine-5'-diphosphate + ATP <=> 2'-Deoxy-5-hydroxymethylcytidine-5'-triphosphate + ADP (R00139, EC 2.7.4.6). Catalysed by nucleoside-diphosphate kinase: Synpcc7942_2497.
* Deoxycytidine => Deoxyuridine. Deoxycytidine + H2O <=> Deoxyuridine + Ammonia (R02485, EC 3.5.4.5). Catalysed by cytidine deaminase: Synpcc7942_2140.
* dCTP => dUTP. dCTP + H2O <=> dUTP + Ammonia (R02325, EC 3.5.4.13). Catalysed by dCTP deaminase: Synpcc7942_1900, Synpcc7942_0717.
* Cytidine => Uridine. Cytidine + H2O <=> Uridine + Ammonia (R01878, EC 3.5.4.5). Catalysed by cytidine deaminase: Synpcc7942_2140.
* CTP => dCTP. dCTP + Thioredoxin disulfide + H2O <=> CTP + Thioredoxin (R02022, EC 1.17.4.2). Catalysed by ribonucleotide reductase, class II: Synpcc7942_1609.
* 5-Methylcytosine => Thymine. 5-Methylcytosine + H2O <=> Thymine + Ammonia (R01411, EC 3.5.4.1). Catalysed by cytosine/creatinine deaminase: Synpcc7942_0568.
* 3'-UMP => Uridine. 3'-UMP + H2O <=> Uridine + Orthophosphate (R01877, EC 3.1.3.6). Catalysed by 5'/3'-nucleotidase: Synpcc7942_2063.
* 3'-CMP => Cytidine. 3'-CMP + H2O <=> Cytidine + Orthophosphate (R02370, EC 3.1.3.6). Catalysed by 5'/3'-nucleotidase: Synpcc7942_2063.

[Modules complete in this genome]
* Pyrimidine ribonucleotide biosynthesis, UMP => UDP/UTP,CDP/CTP (M00052)
